One subsystem of EMBL GEMs Microbacterium esteraromaticum B Mb 05 01, a genome-scale metabolic model of Microbacterium esteraromaticum B Mb 05 01: 14 reactions and 16 genes.
The model file names no subsystems; reactions are grouped by the subsystem or pathway that their identifiers have in BiGG, VMH, KEGG or MetaCyc, so a group may be only a fragment of its pathway.

reaction | equation | compartment | EC | gene rule | PMID
Oxoglutarate dehydrogenase (dihydrolipoamide S-succinyltransferase) | Coenzyme A + S Succinyldihydrolipoamide -> Succinyl-CoA + Dihydrolipoamide | cytosol | 2.3.1.61 | WP_087130189.1 | -
Succinyl-CoA synthetase (ADP-forming) | ATP + Coenzyme A + Succinate <-> ADP + Phosphate + Succinyl-CoA | cytosol | 6.2.1.5 | WP_087130494.1 and WP_087130495.1 | -
Fumarate reductase | 2-Demethylmenaquinol 8 + Fumarate -> 2-Demethylmenaquinone 8 + Succinate | cytosol | 1.3.99.1 | WP_087131383.1 and WP_087131386.1 and WP_087131389.1 and WP_087131392.1 | -
Fumarase | Fumarate + H2O <-> L-Malate | cytosol | 4.2.1.2 | WP_087130608.1 | -
Malate dehydrogenase | L-Malate + Nicotinamide adenine dinucleotide <-> H+ + Nicotinamide adenine dinucleotide - reduced + Oxaloacetate | cytosol | 1.1.1.37 | WP_087132940.1 | -
Citrate synthase | Acetyl-CoA + H2O + Oxaloacetate -> Citrate + Coenzyme A + H+ | cytosol | 2.3.3.3 | WP_087130666.1 or WP_087132249.1 | -
Aconitase | Citrate <-> Isocitrate | cytosol | 4.2.1.3 | WP_087130169.1 | -
Isocitrate dehydrogenase (NADP) | Isocitrate + Nicotinamide adenine dinucleotide phosphate <-> 2-Oxoglutarate + CO2 + Nicotinamide adenine dinucleotide phosphate - reduced | cytosol | 1.1.1.42 | WP_087130512.1 | -
2 oxoglutarate decarboxylase | 2-Oxoglutarate + H+ -> CO2 + Succinic semialdehyde | cytosol | 4.1.1.71 | WP_087131191.1 | -
Citrate lyase | Citrate -> Acetate + Oxaloacetate | cytosol | 4.1.3.6 | WP_087132734.1 | -
Malate dehydrogenase (ubiquinone 8 as acceptor) | L-Malate + Ubiquinone-8 -> Oxaloacetate + Ubiquinol-8 | cytosol | - | WP_087129523.1 | -
Malate dehydrogenase (menaquinone 8 as acceptor) | L-Malate + Menaquinone 8 -> Menaquinol 8 + Oxaloacetate | cytosol | - | WP_087129523.1 | -
Fumarate reductase | Fumarate + Menaquinol 8 -> Menaquinone 8 + Succinate | cytosol | - | WP_087131383.1 and WP_087131386.1 and WP_087131389.1 and WP_087131392.1 | -
Succinate dehydrogenase | Flavin adenine dinucleotide reduced + Fumarate -> Flavin adenine dinucleotide oxidized + Succinate | cytosol | 1.3.5.1 | WP_087131383.1 and WP_087131386.1 and WP_087131389.1 and WP_087131392.1 | -

Subsystem: Citric Acid Cycle